Organism: Roseospira navarrensis. Proteins placed by automatic annotation (unreviewed entries).

Sub-pathway: malonyl-CoA from acetyl-CoA
Step 1 of 1: biotin carboxylase (EC 6.3.4.14). Genes: accC (GHC57_11660, A0A7X2D3V4)
  N(6)-biotinyl-L-lysyl-[protein] + hydrogencarbonate + ATP = N(6)-carboxybiotinyl-L-lysyl-[protein] + ADP + phosphate + H(+) [RHEA:13501]
Step 1 of 1: acetyl-CoA carboxytransferase (EC 2.1.3.15). Genes: accA (GHC57_10865, A0A7X1ZEE1), accD (GHC57_15925, A0A7X1ZGA3)
  N(6)-carboxybiotinyl-L-lysyl-[protein] + acetyl-CoA = N(6)-biotinyl-L-lysyl-[protein] + malonyl-CoA [RHEA:54728]

Pathway: malonyl-CoA biosynthesis (lipid metabolism) in Roseospira navarrensis.
